Organism: Pseudonocardia kunmingensis. Proteins placed by automatic annotation (unreviewed entries).

Member: 5-amino-6-(D-ribitylamino)uracil--L-tyrosine 4-hydroxyphenyl transferase (EC 2.5.1.147); 7,8-didemethyl-8-hydroxy-5-deazariboflavin synthase (EC 4.3.1.32). Genes: FB558_2062 (A0A543E1E9)
  5-amino-6-(D-ribitylamino)uracil + L-tyrosine + S-adenosyl-L-methionine = 5-amino-5-(4-hydroxybenzyl)-6-(D-ribitylimino)-5,6-dihydrouracil + 2-iminoacetate + 5'-deoxyadenosine + L-methionine + H(+) [RHEA:55200]
  5-amino-5-(4-hydroxybenzyl)-6-(D-ribitylimino)-5,6-dihydrouracil + S-adenosyl-L-methionine = 7,8-didemethyl-8-hydroxy-5-deazariboflavin + 5'-deoxyadenosine + L-methionine + NH4(+) + H(+) [RHEA:55204]

Pathway: coenzyme F0 biosynthesis (cofactor biosynthesis) in Pseudonocardia kunmingensis.
